EMBL GEMs Desulfacinum hydrothermale DSM 13146, a genome-scale metabolic model of Desulfacinum hydrothermale DSM 13146: subsystems with one or two reactions
The model file names no subsystems; reactions are grouped by the subsystem or pathway that their identifiers have in BiGG, VMH, KEGG or MetaCyc, so a group may be only a fragment of its pathway.

- (R)-3-Hydroxydodecanoyl-[acyl-carrier protein] + Coenzyme A ⇌ Acyl carrier protein + (R)-3-Hydroxydodecanoyl-CoA in the cytosol. 3 Hydroxyacyl ACPCoA Transacylase, no gene assigned.
- 3-Oxododecanoyl-CoA + H+ + Nicotinamide adenine dinucleotide phosphate - reduced ⇌ Nicotinamide adenine dinucleotide phosphate + (R)-3-Hydroxydodecanoyl-CoA in the cytosol. R  Hydroxyacyl CoANADP oxidoreductase, no gene assigned.
Subsystem: PHAs Metabolism

- Coenzyme A + 3-Oxoadipyl-CoA → Acetyl-CoA + Succinyl-CoA in the cytosol. 3-oxoadipyl-CoA thiolase (EC 2.3.1.174), encoded by WP_084055720.1 or WP_084057804.1 or WP_084058367.1.
Subsystem: Benzoate degradation

- 4-Hydroxybutanoyl-CoA → H2O + Vinylacetyl-CoA in the cytosol. 4-hydroxybutanoyl-CoA dehydratase, no gene assigned.
- CO2 + H2O ⇌ H+ + Bicarbonate in the cytosol. HCO3 equilibration reaction (EC 4.2.1.1), spontaneous (no gene).
Subsystem: Butanoate metabolism

- N-Acetyl-D-glucosamine 6-phosphate ⇌ N-Acetyl-D-glucosamine 1-phosphate in the cytosol. Phosphoacetylglucosamine mutase (EC 5.4.2.3), no gene assigned.
Subsystem: Aminosugars metabolism

- FMN + H2O → Phosphate + Riboflavin in the cytosol. ACP1 FMN (EC 3.1.3.2), encoded by WP_084058330.1.
Subsystem: Riboflavin metabolism

- ATP + Coenzyme A + Propionate (n-C3:0) → AMP + Propanoyl-CoA + Diphosphate in the cytosol. Acetyl-CoA synthase (propionate) (EC 6.2.1.17), encoded by WP_084057343.1.
- ATP + Bicarbonate + Propanoyl-CoA → ADP + H+ + (S)-Methylmalonyl-CoA + Phosphate in the cytosol. Propionyl-CoA carboxylase (EC 6.4.1.3), encoded by WP_084056396.1.
Subsystem: Propanoate metabolism

- ATP + Deoxycytidine → ADP + DCMP + H+ in the cytosol. Deoxycytidine kinase (EC 2.7.1.145, 2.7.1.213, 2.7.1.74), no gene assigned.
- ATP + 2-(Formamido)-N1-(5-phospho-D-ribosyl)acetamidine → ADP + 5-amino-1-(5-phospho-D-ribosyl)imidazole + H+ + Phosphate in the cytosol. Phosphoribosylaminoimidazole synthetase (EC 6.3.3.1), encoded by WP_084055940.1.
Subsystem: Nucleotides and nucleic acids

- DAMP + DATP ⇌ 2 DADP in the cytosol. Adenylate kinase (d form), encoded by WP_084058398.1.
- ATP + H+ + Sulfate → Adenosine 5'-phosphosulfate + Diphosphate in the cytosol. Sulfate adenylyltransferase (EC 2.7.7.4), encoded by WP_084057294.1 or WP_084057768.1.
Subsystem: Nucleotides

- Adenosine + GTP → AMP + GDP + H+ in the cytosol. Adenosine kinase, encoded by WP_084055601.1.
- Adenosine + DGTP → AMP + DGDP + H+ in the cytosol. Adenosine kinase, encoded by WP_084055601.1.
Subsystem: Purine synthesis

- 5-amino-1-(5-phospho-D-ribosyl)imidazole + CO2 ⇌ 5-amino-1-(5-phospho-D-ribosyl)imidazole-4-carboxylate + H+ in the cytosol. Phosphoribosylaminoimidazole carboxylase (EC 4.1.1.21), encoded by WP_084057480.1.
Subsystem: IMP Biosynthesis

- 2-Oxoglutarate + D-Alanine ⇌ D-Glutamate + Pyruvate in the cytosol. D-alanine transaminase (EC 2.6.1.21), no gene assigned.
Subsystem: Stickland Reaction

- D-Glyceraldehyde + H+ + Nicotinamide adenine dinucleotide phosphate - reduced → Glycerol + Nicotinamide adenine dinucleotide phosphate in the cytosol. Alcohol dehydrogenase  glycerol  NADP (EC 1.1.1.72), encoded by WP_084057253.1.
Subsystem: Glycerolipid metabolism

- H+ + Nicotinamide adenine dinucleotide - reduced + Propanal ⇌ Nicotinamide adenine dinucleotide + 1-Propanol in the cytosol. Alcohol dehydrogenase Propanal (EC 1.1.1.202), no gene assigned.
- Coenzyme A + Nicotinamide adenine dinucleotide + Propanal ⇌ H+ + Nicotinamide adenine dinucleotide - reduced + Propanoyl-CoA in the cytosol. Methylmalonate-semialdehyde dehydrogenase (propanol) (EC 1.2.1.87), encoded by WP_084057133.1.
Subsystem: 1 2 Propanediol Catabolism

- H2O + Nicotinamide adenine dinucleotide + Indole 3 acetaldehyde → 2 H+ + Nicotinamide adenine dinucleotide - reduced + Indole 3 acetate in the cytosol. Aldehyde dehydrogenase (indole-3-acetaldehyde, NAD) (EC 1.2.1.3), no gene assigned.
- 2-Oxoglutarate + L-Tryptophan ⇌ L-Glutamate + Indolepyruvate in the cytosol. Tryptophan transaminase (EC 2.6.1.27), encoded by WP_084055627.1 or WP_084058855.1.
Subsystem: Tryptophan metabolism

- 2-Demethylmenaquinone 8 + S-Adenosyl-L-methionine + H+ → S-Adenosyl-L-homocysteine + Menaquinol 8 in the cytosol. S-adenosylmethione:2-demthylmenaquinone methyltransferase (menaquinone 8), encoded by WP_084056925.1.
Subsystem: Ubiquinone Biosynthesis

- Ornithine [cytosol] + L-Arginine [extracellular space] ⇌ L-Arginine [cytosol] + Ornithine [extracellular space]. Arginine/ornithine antiporter, no gene assigned.
Subsystem: ARG transport

- Choline + Nicotinamide adenine dinucleotide → Betaine aldehyde + H+ + Nicotinamide adenine dinucleotide - reduced in the cytosol. Choline dehydrogenase (EC 1.1.1.1), encoded by WP_084055532.1.
Subsystem: Other Amino Acid Metabolism

- DCMP + H+ + H2O ⇌ DUMP + Ammonium in the cytosol. DCMP deaminase (EC 3.5.4.12), encoded by WP_084057330.1.
- H+ + IDP + Phosphoenolpyruvate → ITP + Pyruvate in the cytosol. Pyruvate kinase(5) (EC 2.7.1.40), encoded by WP_084058969.1.
Subsystem: Pyrimidine metabolism

- Farnesyl diphosphate + 7 Isopentenyl diphosphate → 7 Diphosphate + All trans Decaprenyl diphosphate in the cytosol. Decaprenyl synthase (EC 2.5.1.91), encoded by WP_084057951.1.
- Isopentenyl diphosphate + All trans Decaprenyl diphosphate → Diphosphate + Undecaprenyl diphosphate in the cytosol. Undecaprenyl-diphosphate synthase, encoded by WP_084057951.1.
Subsystem: Polyprenyl Metabolism

- D-Fructose 1-phosphate ⇌ Dihydroxyacetone phosphate + D-Glyceraldehyde in the cytosol. D Fructose 1 phosphate D glyceraldehyde 3 phosphate lyase (EC 4.1.2.13), encoded by WP_084057834.1.
- GTP + H+ + D-Mannose 1-phosphate → GDP-D-mannose + Diphosphate in the cytosol. Mannose 1 phosphate guanylyltransferase (EC 2.7.7.13), encoded by WP_084057644.1 or WP_084058516.1.
Subsystem: Fructose and mannose metabolism

- Formyl-CoA + H2O → Coenzyme A + Formate + H+ in the cytosol. Formyl coa hydrolase (EC 3.1.2.10), no gene assigned.
- Hydrogen peroxide + Methanol → Formaldehyde + 2 H2O in the cytosol. Peroxidase (multiple substrates) (EC 1.11.1.7), encoded by WP_084058092.1.
Subsystem: Redox Metabolism

- Formate + Nicotinamide adenine dinucleotide → CO2 + Nicotinamide adenine dinucleotide - reduced in the cytosol. Formate dehydrogenase (EC 1.2.1.2), encoded by (WP_084055766.1 and WP_084057621.1) or (WP_084057621.1 and WP_084057983.1).
Subsystem: Methane metabolism

- CO2 + H+ + Ferredoxin (reduced form 4:2) → Formate + Ferredoxin (oxidized form 4:2) in the cytosol. Formate Dehydrogenase(Ferredoxin dependent), encoded by WP_084057198.1 or WP_084058835.1.
- H+ + 5,10-Methylenetetrahydrofolate + 2 Nicotinamide adenine dinucleotide - reduced + Ferredoxin (oxidized form 4:2) ⇌ 5-Methyltetrahydrofolate + 2 Nicotinamide adenine dinucleotide + Ferredoxin (reduced form 4:2) in the cytosol. 5,10-methylenetetrahydrofolate reductase (Ferredoxin) Electron bifurcating, encoded by WP_084057483.1 and WP_084057484.1.
Subsystem: Wood Ljungadhl Pathway

- 5,6,7,8-Tetrahydrofolate + S Aminomethyldihydrolipoylprotein → 5,10-Methylenetetrahydrofolate + Ammonium + Dihydrolipolprotein in the cytosol. Glycine cleavage complex (EC 2.1.2.10), encoded by WP_084058998.1 and WP_084058999.1.
Subsystem: One carbon pool by folate

- Glyoxylate + H+ + Nicotinamide adenine dinucleotide - reduced → Glycolate + Nicotinamide adenine dinucleotide in the cytosol. Glycolate dehydrogenase (NAD) (EC 1.1.1.79), encoded by WP_084057308.1.
- ATP + Coenzyme A + Oxalate → AMP + Oxalyl-CoA + Diphosphate in the cytosol. OXACOAL (EC 6.2.1.8), no gene assigned.
Subsystem: Glyoxylate Metabolism

- Glycolate + O2 → Glyoxylate + Hydrogen peroxide in the cytosol. Glycolate oxidase (EC 1.1.3.15), encoded by WP_084059118.1.
- Glyoxylate + L-Serine ⇌ Glycine + Hydroxypyruvate in the cytosol. Serine-glyoxilate aminotransferase (EC 2.6.1.45), no gene assigned.
Subsystem: Glyoxylate and dicarboxylate metabolism

- H2O + (R)-S-Lactoylglutathione → Reduced glutathione + H+ + D-Lactate in the cytosol. Hydroxyacylglutathione hydrolase (EC 3.1.2.6), encoded by WP_084057074.1 or WP_084058051.1 or WP_084058207.1.
- Dihydroxyacetone phosphate → Methylglyoxal + Phosphate in the cytosol. Methylglyoxal synthase (EC 4.2.3.3), spontaneous (no gene).
Subsystem: Methylglyoxal Metabolism

- (R)-S-Lactoylglutathione ⇌ Reduced glutathione + Methylglyoxal in the cytosol. Glyoxalase I; Ni-dependent (EC 4.4.1.5), no gene assigned.
Subsystem: Calvin cycle/Pentose phosphate pathway

- Hydroxymethylglutaryl CoA → Acetoacetate + Acetyl-CoA in the cytosol. Hydroxymethylglutaryl-CoA lyase (EC 4.1.3.4), encoded by WP_084055841.1.
Subsystem: Terpenoid backbone biosynthesis

- Menaquinol 8 + 2 Pyruvate + Dihydrolipoyl carrier protein LarG ⇌ 2 D-Lactate + Menaquinone 8 + Lipoyl carrier protein LarG in the cytosol. Lactate dehydrogenase, encoded by WP_084055737.1 and WP_084058999.1 and WP_084059116.1.
Subsystem: Anaplerotic Pathway

- D-Glucose 6-phosphate → 1D-myo-Inositol 1-phosphate in the cytosol. Myo Inositol 1 phosphate synthase (EC 5.5.1.4), encoded by WP_084056979.1 or WP_084057127.1 or WP_084058053.1.
Subsystem: Inositol phosphate metabolism

- 3 H2O + 3 Nicotinamide adenine dinucleotide phosphate + Methanethiol ⇌ 4 H+ + Methanesulfonate + 3 Nicotinamide adenine dinucleotide phosphate - reduced in the cytosol. Metanesulfonate reductase  NADPH2 (EC 1.8.2.2), no gene assigned.
- 2 Reduced glutathione + Thiosulfate ⇌ Oxidized glutathione + Hydrogen sulfide + Sulfite in the cytosol. Thiosulfate Reductase (EC 2.8.1.3), no gene assigned.
Subsystem: Sulfur metabolism

- H+ + Nicotinate + 5-Phospho-alpha-D-ribose 1-diphosphate → Nicotinate D-ribonucleotide + Diphosphate in the cytosol. NAPRTase (EC 2.4.2.11), encoded by WP_084057515.1.
Subsystem: Nicotinate and nicotinamide metabolism

- H+ + Ammonia ⇌ Ammonium in the cytosol. Ammomnium proton dissociation, spontaneous (no gene).
Subsystem: Other

- ATP + H2O → ADP + H+ + Phosphate in the cytosol. Nucleoside-triphosphatase (ATP) (EC 3.6.4.9), encoded by WP_084057325.1 or WP_084058042.1 or WP_084058971.1.
- ATP + H2O → ADP + H+ + Phosphate in the cytosol. ATP maintenance requirement (EC 3.6.1.15, 3.6.1.3, 3.6.1.5), spontaneous (no gene).
Subsystem: Biomass and maintenance functions

- DTDP-L-rhamnose + Undecaprenyl diphospho N-acetyl-glucosamine → DTDP + H+ + Rhamanosyl-N-acetylglucosamyl-undecaprenyl diphosphate in the cytosol. Rhamnosyltransferase (LPS O16 antigen biosynthesis), encoded by WP_084057218.1.
Subsystem: Arabinogalactan biosynthesis

- H+ + Oxalate → CO2 + Formate in the cytosol. Oxalate decarboxylase (EC 4.1.1.2), encoded by WP_084057341.1.
Subsystem: Photorespiration/Glyoxylate Degredation

- H2O + Phosphatidylethanolamine (dihexadecanoyl, n-C16:0) → 2-Acyl-sn-glycero-3-phosphoethanolamine (n-C16:0) + H+ + Hexadecanoate (n-C16:0) in the cytosol. PLIPA1E160 (EC 3.1.1.32), no gene assigned.
- H2O + Phosphatidylethanolamine (dioctadecanoyl, n-C18:0) → 2-Acyl-sn-glycero-3-phosphoethanolamine (n-C18:0) + H+ + Octadecanoate (n-C18:0) in the cytosol. PLIPA1E180 (EC 3.1.1.32), no gene assigned.
Subsystem: Fatty Acid Metabolism

- H+ [extracellular space] + Ribitol [extracellular space] → H+ [cytosol] + Ribitol [cytosol]. Ribitol transport in via proton symporter, no gene assigned.
- Nicotinamide adenine dinucleotide + Ribitol ⇌ H+ + Nicotinamide adenine dinucleotide - reduced + D-Ribulose in the cytosol. Ribitol dehydrogenase (EC 1.1.1.56), no gene assigned.
Subsystem: Pentose and glucuronate interconversions

- H+ + Nicotinamide adenine dinucleotide phosphate - reduced + Succinyl-CoA ⇌ Coenzyme A + Nicotinamide adenine dinucleotide phosphate + Succinic semialdehyde in the cytosol. Succinyl-coA reductase (NADPH) (EC 1.2.1.76), encoded by WP_084057844.1.
Subsystem: Oxidoreduction of electron transfer metabolites

- ATP [cytosol] + H2O [cytosol] + Succinate [extracellular space] → ADP [cytosol] + H+ [cytosol] + Phosphate [cytosol] + Succinate [cytosol]. Succinate transport via ABC system, encoded by WP_084056035.1.
Subsystem: SUCC transport

- Hydrogen peroxide + Reduced thioredoxin → 2 H2O + Oxidized thioredoxin in the cytosol. Hydrogen peroxide reductase (thioredoxin) (EC 1.11.1.16), encoded by (WP_084056414.1 and WP_084058130.1) or (WP_084056414.1 and WP_084058142.1) or (WP_084056414.1 and WP_084058462.1).
Subsystem: Cofactor and Prosthetic Group Metabolism

- L-Allo-threonine → Acetaldehyde + Glycine in the cytosol. L-allo-Threonine Aldolase (EC 4.1.2.5), encoded by WP_084057084.1.
- L-Threonine → Acetaldehyde + Glycine in the cytosol. Threonine aldolase (EC 4.1.2.5), encoded by WP_084057084.1.
Subsystem: Glycine, serine, alanine, and threonine metabolism

- ATP [cytosol] + H2O [cytosol] + L-Threonine [extracellular space] → ADP [cytosol] + H+ [cytosol] + Phosphate [cytosol] + L-Threonine [cytosol]. L-threonine transport via ABC system, encoded by (WP_084056114.1 and WP_084056116.1 and WP_084056118.1 and WP_084056120.1 and WP_084056122.1) or (WP_084056120.1 and WP_084057137.1 and WP_084058845.1 and WP_084058847.1 and WP_084058848.1).
Subsystem: ATP-driven transport

- H2O + Thiamin → 4-Amino-5-hydroxymethyl-2-methylpyrimidine + 4-Methyl-5-(2-hydroxyethyl)-thiazole + H+ in the cytosol. Thiaminase (EC 3.5.99.2), no gene assigned.
Subsystem: Thiamine metabolism

- H+ + Nicotinamide adenine dinucleotide - reduced + O2 + Toluene → H2O + Nicotinamide adenine dinucleotide + Benzyl alcohol in the cytosol. Toluene monooxygenase  pWW0 (EC 1.14.13, 1.14.13.), no gene assigned.
Subsystem: Aromatic Compounds Degradation, Toluene Pathway